Polypeptide chain elongation in Candidatus Omnitrophus magneticus

Class: Protein biosynthesis. Proteins placed by automatic annotation (unreviewed entries).

Other members. Genes: efp (OMAG_002499, A0A0F0CQC5)
